# Phytohormone action > gibberellin

Organism: Citrus clementina
Source: MapMan bin assignment (PLAZA 5.0)

Phytohormone action > gibberellin > biosynthesis (18):
- Ciclev10000902m.g
- Ciclev10001179m.g
- Ciclev10001771m.g
- Ciclev10010731m.g
- Ciclev10023706m.g
- LOC18031903 (ent-kaur-16-ene synthase, chloroplastic)
- LOC18032971 (gibberellin 20 oxidase 1)
- LOC18035897 (gibberellin 3-beta-dioxygenase 1)
- LOC18036059 (gibberellin 3-beta-dioxygenase 1)
- LOC18040899 (gibberellin 20 oxidase 1-B)
- LOC18041646 (gibberellin 20 oxidase 1-B)
- LOC18042293 (gibberellin 20 oxidase 1-D)
- LOC18043188 (ent-kaurene oxidase, chloroplastic)
- LOC18044645 (beta-amyrin 11-oxidase)
- LOC18046882 (ent-copalyl diphosphate synthase, chloroplastic)
- LOC18046916 (ent-kaurenoic acid oxidase 1)
- LOC18047141 (gibberellin 20 oxidase 1-D)
- LOC18055294 (gibberellin 3-beta-dioxygenase 1)

Phytohormone action > gibberellin > perception and signal transduction (11):
- LOC18055572 (DELLA protein GAI)
- LOC18049839 (gibberellin receptor GID1B)
- LOC18043172 (gibberellin receptor GID1C)
- LOC18039015 (DELLA protein GAI)
- LOC18053492 (DELLA protein GAIP-B)
- LOC18052950 (DELLA protein RGL1)
- LOC18042168 (F-box protein GID2)
- LOC18052039 (F-box protein SNE)
- LOC18049787 (F-box protein At2g27310)
- Ciclev10017723m.g
- LOC18052741 (F-box protein GID2)

Phytohormone action > gibberellin > modification and degradation (10):
LOC18053286 LOC18047751 LOC18050091 LOC18050721 LOC18039876 LOC18049951 LOC18044794 LOC18031378 LOC18054358 LOC18043757

Phytohormone action > gibberellin > transport (2):
- LOC18044407 (protein NRT1/ PTR FAMILY 3.1)
- LOC18044406 (protein NRT1/ PTR FAMILY 3.1)

Identifier: 11.6
Parent bin: Phytohormone action
Child terms with annotated genes: Phytohormone action > gibberellin > biosynthesis (18); Phytohormone action > gibberellin > perception and signal transduction (11); Phytohormone action > gibberellin > modification and degradation (10); Phytohormone action > gibberellin > transport (2)
